1,2-propanediol degradation in Zoogloea ramigera

Class: Polyol metabolism. Proteins placed by automatic annotation (unreviewed entries).

Member: acetate kinase (EC 2.7.2.1). Genes: ackA (ZRA01_17210, A0A4Y4CRV9)
  acetate + ATP = acetyl phosphate + ADP [RHEA:11352]
